Fatty acid beta-oxidation in Nesterenkonia xinjiangensis

Class: Lipid metabolism. Proteins placed by automatic annotation (unreviewed entries).

Member: 3-hydroxyacyl-CoA dehydrogenase (EC 1.1.1.35). Genes: HNR09_003041 (A0A7Z0GPE7)
  a (3S)-3-hydroxyacyl-CoA + NAD(+) = a 3-oxoacyl-CoA + NADH + H(+) [RHEA:22432]
